CDP-diacylglycerol biosynthesis in Pandoraea captiosa

Class: Phospholipid metabolism. Proteins placed by automatic annotation (unreviewed entries).

Sub-pathway: CDP-diacylglycerol from sn-glycerol 3-phosphate
Step 3 of 3: phosphatidate cytidylyltransferase (EC 2.7.7.41). Genes: PCA31118_03904 (A0A5E5AED4)
  a 1,2-diacyl-sn-glycero-3-phosphate + CTP + H(+) = a CDP-1,2-diacyl-sn-glycerol + diphosphate [RHEA:16229]
